Organism: Saccharothrix violaceirubra. Proteins placed by automatic annotation (unreviewed entries).

Sub-pathway: UDP from UMP (UMPK route)
Step 1 of 1: UMP kinase (EC 2.7.4.22). Genes: pyrH (F4559_001314, A0A7W7SZZ2)
  UMP + ATP = UDP + ADP [RHEA:24400]

Sub-pathway: CTP from UDP
Step 2 of 2: CTP synthase (glutamine hydrolyzing) (EC 6.3.4.2). Genes: pyrG (F4559_001761, A0A7W7T0L7)
  UTP + L-glutamine + ATP + H2O = CTP + L-glutamate + ADP + phosphate + 2 H(+) [RHEA:26426]
  UTP + NH4(+) + ATP = CTP + ADP + phosphate + 2 H(+) [RHEA:16597]
  L-glutamine + H2O = L-glutamate + NH4(+) [RHEA:15889]

Pathway: CTP biosynthesis via de novo pathway (pyrimidine metabolism) in Saccharothrix violaceirubra.
